A KEGG organism pathway
Organism: Panicum hallii (Hall's panicgrass) (Eukaryotes > Plants > Monocots > Grass family)
Projected from a reference pathway through KEGG orthologs, so not all of it need apply to this organism.

Reactions
  Apigenin => Luteolin. Apigenin + [Reduced NADPH---hemoprotein reductase] + Oxygen <=> Luteolin + [Oxidized NADPH---hemoprotein reductase] + H2O (R06537, EC 1.14.14.81, 1.14.14.82). Catalysed by flavonoid 3'-monooxygenase: 112878303, 112903334; flavonoid 3',5'-hydroxylase: 112877217.
  Kaempferol => Quercetin. Kaempferol + [Reduced NADPH---hemoprotein reductase] + Oxygen <=> Quercetin + [Oxidized NADPH---hemoprotein reductase] + H2O (R06538, EC 1.14.14.81, 1.14.14.82). Catalysed by flavonoid 3'-monooxygenase: 112878303, 112903334; flavonoid 3',5'-hydroxylase: 112877217.
  Quercetin => Myricetin. Quercetin + [Reduced NADPH---hemoprotein reductase] + Oxygen <=> Myricetin + [Oxidized NADPH---hemoprotein reductase] + H2O (R10258, EC 1.14.14.81). Catalysed by flavonoid 3',5'-hydroxylase: 112877217.

The pathway described above: Flavone and flavonol biosynthesis - Panicum hallii (Hall's panicgrass)
KEGG pathway phai00944
Class: Metabolism > Biosynthesis of other secondary metabolites

Flavones and flavonols (3-hydroxyflavones) are common flavonoids in the plant kingdom. They are synthesized as part of the flavonoid modification pathways in aglycone and glucoside forms.
